FAD biosynthesis in Catharus fuscescens

Class: Cofactor biosynthesis. Proteins placed by automatic annotation (unreviewed entries).

Sub-pathway: FAD from FMN
Step 1 of 1: FAD synthase (EC 2.7.7.2). Genes: Flad1 (CATFUS_R06086, A0A7L2CZ63)
  FMN + ATP + H(+) = FAD + diphosphate [RHEA:17237]
